Nitrogen metabolism in Desulfotomaculum arcticum DSM 17038
Subsystem of EMBL GEMs Desulfotomaculum arcticum DSM 17038, a genome-scale metabolic model of Desulfotomaculum arcticum DSM 17038. It holds 6 reactions and 4 genes.
The model file names no subsystems; reactions are grouped by the subsystem or pathway that their identifiers have in BiGG, VMH, KEGG or MetaCyc, so a group may be only a fragment of its pathway.

1. Allantoinase, EC 3.5.2.5
   Allantoin + H2O => Allantoate + H+  (cytosol)
   Genes: WP_092472040.1

2. Nitrate reductase (Ubiquinol-8)
   Ubiquinol-8 [cytosol] + Nitrate [periplasm] => Ubiquinone-8 [cytosol] + H2O [periplasm] + Nitrite [periplasm]

3. Nitrite Reductase (Ubiquinole-8, periplasm)
   3 Ubiquinol-8 [cytosol] + 2 H+ [periplasm] + Nitrite [periplasm] => 3 Ubiquinone-8 [cytosol] + 2 H2O [periplasm] + Ammonium [periplasm]

4. Nitric oxide reductase (rubredoxin)
   2 H+ + 2 Nitric oxide + 2 Rubredoxin reduced => H2O + Nitrous oxide + 2 Rubredoxin oxidized  (cytosol)
   Genes: WP_092471711.1 and WP_092474025.1

5. Nitrous oxide reductase (nadh), EC 1.7.99.6
   H+ + Nitrous oxide + Nicotinamide adenine dinucleotide - reduced => H2O + Nicotinamide adenine dinucleotide + Nitrogen  (cytosol)
   Genes: WP_092474570.1

6. Ureidoglycolate hydrolase, EC 3.5.3.19
   2 H+ + H2O + (-)-Ureidoglycolate => CO2 + Glyoxylate + 2 Ammonium  (cytosol)